Predicted complex BOLA3-FAHD2A-FAHD2B-GLRX5
Organism: Homo sapiens
Complex Portal accession: CPX-11662

Components:
BOLA3 (BolA-like protein 3, UniProt Q53S33)
FAHD2B (Oxaloacetate tautomerase FAHD2B, mitochondrial, UniProt Q6P2I3)
GLRX5 (Glutaredoxin-related protein 5, mitochondrial, UniProt Q86SX6)
FAHD2A (Oxaloacetate tautomerase FAHD2A, mitochondrial, UniProt Q96GK7)

hu.MAP: huMAP3_14475.1
Evidence: machine learning method evidence used in automatic assertion (ECO:0008004)